Cox8c
Organism: Mus musculus (translated from human by orthology)
Evidence: text mining, prediction, high-throughput screens or automatic expansion of pathway diagrams; not curated as such by hand
Identifier: A6H666
Protein name: Cytochrome c oxidase subunit 8C, mitochondrial

Text-mined or predicted regulation:
Transcription factors without a cited paper, each regulates transcription of Cox8c: Ctcf [HOCOMOCO, JASPAR, PAZAR, DoRothEA confidence C]; Stat1 [PAZAR, DoRothEA confidence D]